Pathway: Sphingolipid metabolism - Teleopsis dalmanni (Malaysian stalk-eyed fly)
KEGG pathway tda00600
Organism: Teleopsis dalmanni (Malaysian stalk-eyed fly) (Eukaryotes > Animals > Insects > Diptera)
The steps and any description are KEGG's general ones. This genome's genes are matched to them by orthology.
Class: Metabolism > Lipid metabolism

Sphingosine biosynthesis (module M00099, complete in this genome):
1. Palmitoyl-CoA => 3-Dehydrosphinganine. Palmitoyl-CoA + L-Serine <=> 3-Dehydrosphinganine + CoA + CO2 (R01281, EC 2.3.1.50). Catalysed by serine palmitoyltransferase: Spt-I (119684517), lace (119689426).
2. 3-Dehydrosphinganine => Sphinganine. Sphinganine + NADP+ <=> 3-Dehydrosphinganine + NADPH + H+ (R02978, EC 1.1.1.102). Catalysed by 3-dehydrosphinganine reductase: Kdsr (119685892).
3. Sphinganine => Dihydroceramide. Acyl-CoA + Sphinganine <=> CoA + Dihydroceramide (R06517, EC 2.3.1.291). Catalysed by sphingoid base N-palmitoyltransferase: 119661815.
4. Dihydroceramide => N-Acylsphingosine. Dihydroceramide + 2 Ferrocytochrome b5 + Oxygen + 2 H+ <=> N-Acylsphingosine + 2 Ferricytochrome b5 + 2 H2O (R06519, EC 1.14.19.17). Catalysed by sphingolipid 4-desaturase/C4-monooxygenase: ifc (119689203).
5. N-Acylsphingosine => Sphingosine. N-Acylsphingosine + H2O <=> Fatty acid + Sphingosine (R01494, EC 3.5.1.23). Catalysed by alkaline ceramidase: bwa (119662282); neutral ceramidase: CDase (119681123).

Sphingosine degradation (module M00100, complete in this genome):
1. Sphingosine => Sphingosine 1-phosphate. Sphingosine + ATP <=> Sphingosine 1-phosphate + ADP (R01926, EC 2.7.1.91). Catalysed by sphingosine kinase: Sk2 (119670022), Sk1 (119671572), 119673336.
2. Sphingosine 1-phosphate => Ethanolamine phosphate. Sphingosine 1-phosphate <=> Ethanolamine phosphate + Hexadecenal (R06516, EC 4.1.2.27). Catalysed by sphinganine-1-phosphate aldolase: Sply (119678792), 119679280.

Further reactions:
  N-Acylsphingosine => Glucosylceramide. UDP-glucose + N-Acylsphingosine <=> UDP + Glucosylceramide (R01497, EC 2.4.1.80). Catalysed by ceramide glucosyltransferase: 119675230, 119680740.
  Dihydroceramide => Sphinganine. Dihydroceramide + H2O <=> Fatty acid + Sphinganine (R06518, EC 3.5.1.23). Catalysed by neutral ceramidase: CDase.
  Sphinganine => Sphinganine 1-phosphate. ATP + Sphinganine <=> ADP + Sphinganine 1-phosphate (R02976, EC 2.7.1.91). Catalysed by sphingosine kinase: Sk2, Sk1, 119673336.
  Sphinganine 1-phosphate => Ethanolamine phosphate. Sphinganine 1-phosphate <=> Ethanolamine phosphate + Hexadecanal (R02464, EC 4.1.2.27). Catalysed by sphinganine-1-phosphate aldolase: Sply, 119679280.
  Sphinganine 1-phosphate => Sphinganine. Sphinganine 1-phosphate + H2O <=> Sphinganine + Orthophosphate (R06520, EC 3.1.3.4). Catalysed by phospholipid phosphatase: 119666374, 119668668, 119668669, 119668670, 119668671, 119678282, 119678284, 119681876, 119686115.
  Phytoceramide => Phytosphingosine. Phytoceramide + H2O <=> Fatty acid + Phytosphingosine (R06528, EC 3.5.1.23). Catalysed by neutral ceramidase: CDase.
  N-Acylsphingosine => Ceramide 1-phosphate. ATP + N-Acylsphingosine <=> ADP + Ceramide 1-phosphate (R01495, EC 2.7.1.138). Catalysed by ceramide kinase: 119675888, 119682788, 119683771.
  Ceramide 1-phosphate => N-Acylsphingosine. Ceramide 1-phosphate + H2O <=> N-Acylsphingosine + Orthophosphate (R06522, EC 3.1.3.4). Catalysed by phospholipid phosphatase: 119666374, 119668668, 119668669, 119668670, 119668671, 119678282, 119678284, 119681876, 119686115.
  N-Acylsphingosine => Ceramide phosphoethanolamine. CDP-ethanolamine + N-Acylsphingosine <=> CMP + Ceramide phosphoethanolamine (R01503, EC 2.7.8.48). Catalysed by ceramide phosphoethanolamine synthase: 119661876, 119661929, 119679379, 119683850.
  Sphingomyelin => N-Acylsphingosine. Sphingomyelin + H2O <=> N-Acylsphingosine + Choline phosphate (R02541, EC 3.1.4.12). Catalysed by sphingomyelin phosphodiesterase: 119678594; sphingomyelin phosphodiesterase 2: nSMase (119672144); sphingomyelin phosphodiesterase 4: 119680651.
  N-Acylsphingosine => Ceramide phosphoethanolamine. Phosphatidylethanolamine + N-Acylsphingosine <=> Ceramide phosphoethanolamine + 1,2-Diacyl-sn-glycerol (R13541, EC 2.7.8.48). Catalysed by ceramide phosphoethanolamine synthase / phosphatidylethanolamine phospholipase C: SMSr (119672583).
  Sphingosine => N-Acylsphingosine. Acyl-CoA + Sphingosine <=> CoA + N-Acylsphingosine (R01496, EC 2.3.1.291). Catalysed by sphingoid base N-palmitoyltransferase: 119661815.
  Glucosylceramide => N-Acylsphingosine. Glucosylceramide + H2O <=> D-Glucose + N-Acylsphingosine (R01498, EC 3.2.1.45). Catalysed by glucosylceramidase: 119676615, 119683013, 119683275, 119685659; non-lysosomal glucosylceramidase: 119687474.
  Lactosylceramide => Glucosylceramide. Lactosylceramide + H2O <=> Glucosylceramide + D-Galactose (R03355, EC 3.2.1.23). Catalysed by beta-galactosidase: 119678574, 119680644, 119680830, 119689171.
  Gangliotriaosylceramide-II3 sulfate => Lactosylceramide sulfate. Gangliotriaosylceramide-II3 sulfate + H2O <=> Lactosylceramide sulfate + N-Acetyl-D-galactosamine (R12963, EC 3.2.1.52). Catalysed by hexosaminidase: 119670233, 119670235, 119670237, Hexo1 (119674391), 119687523.
  Sphingosine 1-phosphate => Sphingosine. Sphingosine 1-phosphate + H2O <=> Sphingosine + Orthophosphate (R06521, EC 3.1.3.4). Catalysed by phospholipid phosphatase: 119666374, 119668668, 119668669, 119668670, 119668671, 119678282, 119678284, 119681876, 119686115.
  Globoside => alpha-D-Galactosyl-(1->4)-beta-D-galactosyl-(1->4)-beta-D-glucosyl-(1<->1)-ceramide. alpha-D-Galactosyl-(1->4)-beta-D-galactosyl-(1->4)-beta-D-glucosyl-(1<->1)-ceramide + N-Acetyl-D-galactosamine <=> Globoside + H2O (R04184, EC 3.2.1.52). Catalysed by hexosaminidase: 119670233, 119670235, 119670237, Hexo1, 119687523.
  D-Galactosyl-N-acetyl-D-galactosaminyl-(N-acetylneuraminyl)-D-galactosyl-D-glucosylceramide => N-Acetyl-D-galactosaminyl-(N-acetylneuraminyl)-D-galactosyl-D-glucosylceramide. D-Galactosyl-N-acetyl-D-galactosaminyl-(N-acetylneuraminyl)-D-galactosyl-D-glucosylceramide + H2O <=> N-Acetyl-D-galactosaminyl-(N-acetylneuraminyl)-D-galactosyl-D-glucosylceramide + D-Galactose (R04633, EC 3.2.1.23). Catalysed by beta-galactosidase: 119678574, 119680644, 119680830, 119689171.
  N-Acetyl-D-galactosaminyl-(N-acetylneuraminyl)-D-galactosyl-D-glucosylceramide => GM3. N-Acetyl-D-galactosaminyl-(N-acetylneuraminyl)-D-galactosyl-D-glucosylceramide + H2O <=> GM3 + N-Acetyl-D-galactosamine (R04586, EC 3.2.1.52). Catalysed by hexosaminidase: 119670233, 119670235, 119670237, Hexo1, 119687523.
  GA1 => GA2. GA1 + H2O <=> GA2 + D-Galactose (R05112, EC 3.2.1.23). Catalysed by beta-galactosidase: 119678574, 119680644, 119680830, 119689171.
  GA2 => Lactosylceramide. GA2 + H2O <=> Lactosylceramide + N-Acetyl-D-galactosamine (R03492, EC 3.2.1.52). Catalysed by hexosaminidase: 119670233, 119670235, 119670237, Hexo1, 119687523.
  D-Glucosylsphingosine => Sphingosine. D-Glucosylsphingosine + H2O <=> D-Glucose + Sphingosine (R13178, EC 3.2.1.45). Catalysed by glucosylceramidase: 119676615, 119683013, 119683275, 119685659; non-lysosomal glucosylceramidase: 119687474.

Other genes on the map:
  Sap-r (119684931): uncharacterized protein LOC119684931 [K12382]

Modules complete in this genome:
  Sphingosine biosynthesis (M00099)
  Sphingosine degradation (M00100)
  Ceramide biosynthesis (M00094)
